DTTP biosynthesis in Roseovarius pacificus

Class: Pyrimidine metabolism. Proteins placed by automatic annotation (unreviewed entries).

Member: thymidylate synthase (FAD) (EC 2.1.1.148). Genes: thyX (SAMN05444398_101709, A0A1M6Y5V9)
  dUMP + (6R)-5,10-methylene-5,6,7,8-tetrahydrofolate + NADPH + H(+) = dTMP + (6S)-5,6,7,8-tetrahydrofolate + NADP(+) [RHEA:29043]
